Organism: Paralysiella testudinis 26B, genome GCF_016894345.1 (Betaproteobacteria); 16 of 20 orthologous groups of one pathway present.

- PurF, Glutamine phosphoribosylpyrophosphate amidotransferase (COG0034; EC 2.4.2.14): JQU52_RS09870 (WP_230338321.1, 509 aa)
- PurD, Phosphoribosylamine-glycine ligase (COG0151; EC 6.3.4.13): JQU52_RS03020 (WP_230340512.1, 423 aa)
- PurN, Folate-dependent phosphoribosylglycinamide formyltransferase (COG0299; EC 2.1.2.2): JQU52_RS05325 (WP_230340101.1, 209 aa)
- PurU, Formyltetrahydrofolate hydrolase (COG0788; EC 3.5.1.10): JQU52_RS03795 (WP_230339823.1, 290 aa)
- PurL1, Phosphoribosylformylglycinamidine (FGAM) synthase, synthetase domain (COG0046; EC 6.3.5.3): JQU52_RS11565 (WP_230338636.1, 1315 aa)
- PurL2, Phosphoribosylformylglycinamidine (FGAM) synthase, glutamine amidotransferase domain (COG0047; EC 6.3.5.3): JQU52_RS11565 (WP_230338636.1, 1315 aa)
- PurM, Phosphoribosylaminoimidazole (AIR) synthetase (COG0150; EC 6.3.3.1): JQU52_RS11695 (WP_230338659.1, 344 aa)
- PurK, Phosphoribosylaminoimidazole carboxylase (NCAIR synthetase) (COG0026; EC 6.3.4.18): JQU52_RS14100 (WP_230339082.1, 381 aa)
- PurE, Phosphoribosylcarboxyaminoimidazole (NCAIR) mutase (COG0041; EC 5.4.99.18): JQU52_RS12985 (WP_230338888.1, 163 aa)
- PurC, Phosphoribosylaminoimidazole-succinocarboxamide (SAICAR) synthase (COG0152; EC 6.3.2.6): JQU52_RS07240 (WP_230340441.1, 287 aa)
- PurB, Adenylosuccinate lyase (COG0015; EC 4.3.2.2): JQU52_RS02330 (WP_230339563.1, 456 aa)
- PurH, Phosphoribosylaminoimidazolecarboxamide formyltransferase (AICAR transformylase) (COG0138; EC 2.1.2.3): JQU52_RS01455 (WP_230339424.1, 525 aa)
- PurA, Adenylosuccinate synthase (COG0104; EC 6.3.4.4): JQU52_RS11655 (WP_230338651.1, 430 aa)
- GuaB, IMP dehydrogenase/GMP reductase (COG0516; EC 1.1.1.205): JQU52_RS14390 (WP_230339130.1, 486 aa)
- GuaA1, GMP synthase, glutamine amidotransferase domain (COG0518; EC 6.3.5.2): JQU52_RS11450 (WP_230338616.1, 521 aa)
- GuaA2, GMP synthase, PP-ATPase domain/subunit (COG0519; EC 6.3.5.2): JQU52_RS11450 (WP_230338616.1, 521 aa)
Not found in this genome: PurT (COG0027), PurS (COG1828), PurP (COG1759), PurO (COG3363)

Pathway or system: Purine biosynthesis.
